MapMan bin: Carbohydrate metabolism > starch metabolism > biosynthesis > starch synthase activities > starch synthase (SSIII)
Species: Gossypium hirsutum
Database: MapMan bin assignment (PLAZA 5.0)
Identifier: 3.2.2.4.3
Parent bin: Carbohydrate metabolism > starch metabolism > biosynthesis > starch synthase activities

Genes assigned to this bin (5):
Gohir.A05G170400 Gohir.A10G012640 Gohir.D05G173500 Gohir.D06G205100 Gohir.D10G012300
